Phytohormone action > brassinosteroid > perception and signal transduction
Oryza sativa Kitaake, MapMan bin assignment (PLAZA 5.0)

Identifier: 11.3.2
Parent bin: Phytohormone action > brassinosteroid
Child terms with annotated genes: Phytohormone action > brassinosteroid > perception and signal transduction > receptor complex (13); Phytohormone action > brassinosteroid > perception and signal transduction > protein phosphatase (BSU/BSL) (3); Phytohormone action > brassinosteroid > perception and signal transduction > protein kinase (BIN2) (4); Phytohormone action > brassinosteroid > perception and signal transduction > transcription factor (BES/BZR) (5); Phytohormone action > brassinosteroid > perception and signal transduction > scaffold protein (TTL) (4)

Phytohormone action > brassinosteroid > perception and signal transduction > receptor complex (13):
OsKitaake03g027800, OsKitaake06g086700, OsKitaake04g315200, OsKitaake09g127200, OsKitaake10g178000, OsKitaake04g153600, OsKitaake08g121200, OsKitaake08g050200, OsKitaake01g304100, OsKitaake09g038800, OsKitaake08g184700, OsKitaake03g397300, OsKitaake10g200600

Phytohormone action > brassinosteroid > perception and signal transduction > protein phosphatase (BSU/BSL) (3):
- OsKitaake12g213800
- OsKitaake05g032600
- OsKitaake03g271400

Phytohormone action > brassinosteroid > perception and signal transduction > protein kinase (BIN2) (4):
OsKitaake01g075100, OsKitaake02g102000, OsKitaake05g070300, OsKitaake06g181500

Phytohormone action > brassinosteroid > perception and signal transduction > transcription factor (BES/BZR) (5):
OsKitaake02g100300, OsKitaake06g183900, OsKitaake01g054608, OsKitaake01g073200, OsKitaake07g205400

Phytohormone action > brassinosteroid > perception and signal transduction > scaffold protein (TTL) (4):
OsKitaake01g082900, OsKitaake01g242800, OsKitaake05g072100, OsKitaake05g281300
